Organism: Thermoanaerobacter wiegelii Rt8.B1. Proteins placed by automatic annotation (unreviewed entries).

Sub-pathway: XMP from IMP
Step 1 of 1: IMP dehydrogenase (EC 1.1.1.205). Genes: guaB (Thewi_0666, G2MSQ4)
  IMP + NAD(+) + H2O = XMP + NADH + H(+) [RHEA:11708]

Pathway: XMP biosynthesis via de novo pathway (purine metabolism) in Thermoanaerobacter wiegelii Rt8.B1.
